Organism: Cellulosimicrobium cellulans F16. Proteins placed by automatic annotation (unreviewed entries).

Sub-pathway: UDP from UMP (UMPK route)
Step 1 of 1: UMP kinase (EC 2.7.4.22). Genes: pyrH (M768_17430, A0A0M0F2F2)
  UMP + ATP = UDP + ADP [RHEA:24400]

Sub-pathway: CTP from UDP
Step 2 of 2: CTP synthase (glutamine hydrolyzing) (EC 6.3.4.2). Genes: pyrG (M768_20815, A0A0M0F768)
  UTP + L-glutamine + ATP + H2O = CTP + L-glutamate + ADP + phosphate + 2 H(+) [RHEA:26426]
  L-glutamine + H2O = L-glutamate + NH4(+) [RHEA:15889]
  UTP + NH4(+) + ATP = CTP + ADP + phosphate + 2 H(+) [RHEA:16597]

Pathway: CTP biosynthesis via de novo pathway (pyrimidine metabolism) in Cellulosimicrobium cellulans F16.
